Carbohydrate-active enzymes of one genome, by CAZy family (locus or protein name [GenBank protein]).
Glycoside Hydrolases (GH) in 13 proteins; GlycosylTransferases (GT) in 26 proteins; Carbohydrate Esterases (CE) in 2 proteins; Carbohydrate-Binding Modules (CBM) in 4 proteins

GH3
  AAV35_010800 [AKG05226.1]
  AAV35_002590 [APC65563.1]
GH13
  AAV35_001635 [AKG03611.1]
  AAV35_001955 [AKG03670.1]
  AAV35_009325 [AKG04982.1]
GH23
  AAV35_011445 [AKG05329.1]
  AAV35_011920 [AKG05805.1]
GH32
  AAV35_001830 [AKG03648.1]
  AAV35_003050 [AKG03861.1]
GH73
  AAV35_002445 [AKG05668.1]
GH126
  AAV35_006380 [AKG04448.1]
GH171
  AAV35_002610 [AKG05672.2]
GHnc
  AAV35_008455 [AKG04829.1]
GT1
  AAV35_002415 (fragment) [AKG03755.1]
  AAV35_002410 (fragment) [AKG03754.1]
GT2
  AAV35_010435 [AKG05162.1]
  AAV35_008630 [AKG04862.1]
  AAV35_006385 [AKG04449.1]
  AAV35_008660 [AKG04868.1]
  AAV35_007815 [AKG04716.1]
  AAV35_002710 [AKG03801.1]
  AAV35_002530 [AKG05671.1]
  AAV35_002575 [APC65562.1]
  AAV35_002675 [APC65566.1]
  AAV35_14145 [APC65577.1]
GT4
  AAV35_002405 [AKG03753.1]
  AAV35_006220 [AKG04424.1]
  AAV35_002535 [AKG03775.1]
  AAV35_008435 [AKG04825.1]
  AAV35_006580 [AKG04484.1]
  AAV35_002540 [AKG03776.1]
GT26
  AAV35_001950 [AKG05661.1]
  AAV35_002435 [AKG03759.1]
GT28
  AAV35_009760 [AKG05061.1]
GT51
  AAV35_009425 [AKG05764.1]
  AAV35_004315 [APC65576.1]
  AAV35_006265 [APC65585.1]
GT119
  AAV35_001360 [AKG03563.1]
  AAV35_007620 [AKG04679.1]
CE4+CBM50+CBM50+CBM50
  AAV35_010490 [AKG05171.1]
CE9
  AAV35_002000 [AKG03678.1]
CBM50
  AAV35_012665 [AKG05813.1]
CBM50+CBM50
  AAV35_006445 [AKG04460.1]
  AAV35_002480 [AKG03767.1]

This is Salimicrobium jeotgali MJ3.